Photosynthesis > photophosphorylation > linear electron flow > ferredoxin-NADP reductase (FNR) activity > ferredoxin-NADP oxidoreductase
Vanilla planifolia, MapMan bin assignment (PLAZA 5.0)

Identifier: 1.1.5.2.1
Parent bin: Photosynthesis > photophosphorylation > linear electron flow > ferredoxin-NADP reductase (FNR) activity

Genes assigned to this bin (1):
- HPP92_022641
